Organism: Homo sapiens

Components:
1. ARID1A (AT-rich interactive domain-containing protein 1A, UniProt O14497)
2. SS18L1 (Calcium-responsive transactivator, UniProt O75177)
3. ACTL6B (Actin-like protein 6B, UniProt O94805)
4. SMARCA2 (SWI/SNF-related matrix-associated actin-dependent regulator of chromatin subfamily A member 2, UniProt P51531)
5. SMARCA4 (SWI/SNF-related matrix-associated actin-dependent regulator of chromatin subfamily A member 4, UniProt P51532)
6. SMARCB1 (SWI/SNF-related matrix-associated actin-dependent regulator of chromatin subfamily B member 1, UniProt Q12824)
7. SS18 (Protein SSXT, UniProt Q15532)
8. BCL7A (B-cell CLL/lymphoma 7 protein family member A, UniProt Q4VC05)
9. ARID2 (AT-rich interactive domain-containing protein 2, UniProt Q68CP9)
10. BICRAL (BRD4-interacting chromatin-remodeling complex-associated protein-like, UniProt Q6AI39)
11. SMARCD3 (SWI/SNF-related matrix-associated actin-dependent regulator of chromatin subfamily D member 3, UniProt Q6STE5)
12. PBRM1 (Protein polybromo-1, UniProt Q86U86)
13. ARID1B (AT-rich interactive domain-containing protein 1B, UniProt Q8NFD5)
14. SMARCC2 (SWI/SNF complex subunit SMARCC2, UniProt Q8TAQ2)
15. PHF10 (PHD finger protein 10, UniProt Q8WUB8)
16. BCL7C (B-cell CLL/lymphoma 7 protein family member C, UniProt Q8WUZ0)
17. DPF1 (Zinc finger protein neuro-d4, UniProt Q92782)
18. DPF3 (Zinc finger protein DPF3, UniProt Q92784)
19. DPF2 (Zinc finger protein ubi-d4, UniProt Q92785)
20. SMARCC1 (SWI/SNF complex subunit SMARCC1, UniProt Q92922)
21. SMARCD2 (SWI/SNF-related matrix-associated actin-dependent regulator of chromatin subfamily D member 2, UniProt Q92925)
22. SMARCE1 (SWI/SNF-related matrix-associated actin-dependent regulator of chromatin subfamily E member 1, UniProt Q969G3)
23. SMARCD1 (SWI/SNF-related matrix-associated actin-dependent regulator of chromatin subfamily D member 1, UniProt Q96GM5)
24. BCL7B (B-cell CLL/lymphoma 7 protein family member B, UniProt Q9BQE9)
25. TEX13B (Testis-expressed protein 13B, UniProt Q9BXU2)
26. BRD9 (Bromodomain-containing protein 9, UniProt Q9H8M2)
27. BRD7 (Bromodomain-containing protein 7, UniProt Q9NPI1)
28. BICRA (BRD4-interacting chromatin-remodeling complex-associated protein, UniProt Q9NZM4)

hu.MAP: huMAP3_03221.1
Evidence: machine learning method evidence used in automatic assertion (ECO:0008004)

Complex: Predicted complex ACTL6B-ARID1A-ARID1B-ARID2 and others
Complex Portal accession: CPX-23556